Organism: Enterococcus plantarum. Proteins placed by automatic annotation (unreviewed entries).

Sub-pathway: malonyl-CoA from acetyl-CoA
Step 1 of 1: biotin carboxylase (EC 6.3.4.14). Genes: accC (CI088_06960, A0A2W3ZKX0)
  N(6)-biotinyl-L-lysyl-[protein] + hydrogencarbonate + ATP = N(6)-carboxybiotinyl-L-lysyl-[protein] + ADP + phosphate + H(+) [RHEA:13501]
Step 1 of 1: acetyl-CoA carboxytransferase (EC 2.1.3.15). Genes: accA (CI088_06970, A0A2W3Z4F9), accD (CI088_06965, A0A2W4BDK5)
  N(6)-carboxybiotinyl-L-lysyl-[protein] + acetyl-CoA = N(6)-biotinyl-L-lysyl-[protein] + malonyl-CoA [RHEA:54728]

Pathway: malonyl-CoA biosynthesis (lipid metabolism) in Enterococcus plantarum.
